A KEGG organism pathway
Organism: Corynebacterium camporealensis (Prokaryotes > Bacteria > Actinomycetota > Corynebacterium)
The steps and any description are KEGG's general ones. This genome's genes are matched to them by orthology.

## Reactions
3-Ketoglutaryl-[acp] methyl ester => 3-Hydroxyglutaryl-[acp] methyl ester. 3-Ketoglutaryl-[acp] methyl ester + NADPH + H+ <=> 3-Hydroxyglutaryl-[acp] methyl ester + NADP+ (R10116, EC 1.1.1.100). Catalysed by 3-oxoacyl-[acyl-carrier protein] reductase: fabG (UL81_09705).
3-Ketopimeloyl-[acp] methyl ester => 3-Hydroxypimeloyl-[acp] methyl ester. 3-Ketopimeloyl-[acp] methyl ester + NADPH + H+ <=> 3-Hydroxypimeloyl-[acp] methyl ester + NADP+ (R10120, EC 1.1.1.100). Catalysed by 3-oxoacyl-[acyl-carrier protein] reductase: fabG.
Biotin => Biotinyl-5'-AMP. ATP + Biotin <=> Diphosphate + Biotinyl-5'-AMP (R01074, EC 6.3.4.15). Catalysed by BirA family transcriptional regulator, biotin operon repressor / biotin---[acetyl-CoA-carboxylase] ligase: UL81_02555.
Biotinyl-5'-AMP => Holo-[carboxylase]. Biotinyl-5'-AMP + Apo-[carboxylase] <=> AMP + Holo-[carboxylase] (R05145, EC 6.3.4.15). Catalysed by BirA family transcriptional regulator, biotin operon repressor / biotin---[acetyl-CoA-carboxylase] ligase: UL81_02555.

Name of this pathway: Biotin metabolism - Corynebacterium camporealensis
KEGG pathway ccj00780
Class: Metabolism > Metabolism of cofactors and vitamins

Biotin (vitamin H or vitamin B7) is the essential cofactor of biotin-dependent carboxylases, such as pyruvate carboxylase and acetyl-CoA carboxylase. Mammals cannot synthesize biotin, while in bacteria, fungi, and plants it is synthesized from pimelate thioester through different pathways. In E. coli and many organisms, pimelate thioester is derived from malonyl-ACP. The pathway starts with the methylation to malonyl-ACP methyl ester, followed by the fatty acid chain elongation cycle to form pimeloyl-ACP methyl ester, which is then demethylated to form pimeloyl-ACP. Pimeloyl-ACP is converted to biotin through the final four steps in the biotin bicyclic ring assembly, which are conserved among biotin-producing organisms. In B. subtilis, biotin is derived from pimeloyl-ACP formed by oxidative cleavage of long-chain acyl-ACPs. Some bacteria synthesize biotin from pimeloyl-CoA derived from pimelate. Biotin is covalently attached to biotin-dependent carboxylase by biotin protein ligase, also known as holocarboxylase synthase in mammals, to form an active holocarboxylase. After degradation of the biotinylated carboxylase into biocytin, it is further degraded by biotinidase to release free biotin, which is recycled in holocarboxylase synthesis. Biotin is catabolized by beta-oxidation of the valeric acid side chain or oxidation of sulfur in the heterocyclic ring.
